C1ql1
Organism: Mus musculus (translated from human by orthology)
Identifier: O88992
Protein name: C1q-related factor

Regulation collected from pathway and interaction resources:
E2f4 (Transcription factor E2F4) regulates transcription of C1ql1 [HTRIdb; PMID 17531812]
Binding partners, no direction known: Creb3 [KEGG]